# Polyketide sugar unit biosynthesis - Sagittula sp. MA-2
KEGG pathway sagz00523
Organism: Sagittula sp. MA-2 (Prokaryotes > Bacteria > Alphaproteobacteria > Sagittula)
Projected from a reference pathway through KEGG orthologs, so not all of it need apply to this organism.
Class: Metabolism > Metabolism of terpenoids and polyketides

[dTDP-L-Rha biosynthesis, Glc-1P => dTDP-L-Rha (module M00793, complete in this genome)]
1. D-Glucose 1-phosphate => dTDP-glucose. dTTP + D-Glucose 1-phosphate <=> Diphosphate + dTDP-glucose (R02328, EC 2.7.7.24). Catalysed by glucose-1-phosphate thymidylyltransferase: rfbA (QNI11_22810).
2. dTDP-glucose => dTDP-4-oxo-6-deoxy-D-glucose. dTDP-glucose <=> dTDP-4-oxo-6-deoxy-D-glucose + H2O (R06513, EC 4.2.1.46). Catalysed by dTDP-glucose 4,6-dehydratase: rfbB (QNI11_22815).
3. dTDP-4-oxo-6-deoxy-D-glucose <=> dTDP-4-dehydro-beta-L-rhamnose (R06514, EC 5.1.3.13). Catalysed by dTDP-4-dehydrorhamnose 3,5-epimerase: rfbC (QNI11_22820).
4. dTDP-4-dehydro-beta-L-rhamnose => dTDP-L-rhamnose. dTDP-L-rhamnose + NADP+ <=> dTDP-4-dehydro-beta-L-rhamnose + NADPH + H+ (R02777, EC 1.1.1.133). Catalysed by dTDP-4-dehydrorhamnose reductase: rfbD (QNI11_22805).

[Modules complete in this genome]
* dTDP-L-Rha biosynthesis, Glc-1P => dTDP-L-Rha (M00793)
